# ABC transporters - Candidatus Moanibacter tarae
KEGG pathway mtar02010
Organism: Candidatus Moanibacter tarae (Prokaryotes > Bacteria > Verrucomicrobiota > Moanibacter)
Derived from the reference map by orthology, which does not show that the pathway is active here.
Class: Environmental Information Processing > Membrane transport

## Interactions and regulation (reference wiring, genes placed by orthology)
  Key: -> activation, -| inhibition, => induced expression, =| repressed expression, --- binding, -+- dissociation, ..> indirect effect, -/- lost interaction, ... state change.
  Orthophosphoric monoester is linked to the complex of bceA/artM + phnE_2/phnE_1 + ptxB/phnD2 (relation type not given)
  Molybdate is linked to the complex of ylmA + potA + modB + modA (relation type not given)
  Lipoprotein is linked to the complex of lolD_2 + lolC/lolE (relation type not given)
  Lipopolysaccharide is linked to the complex of lptB + DF168_01089 [lptG] + DF168_01478 [lptF] (relation type not given)
  Maltose/Maltodextrin is linked to ugpC (relation type not given)
  Galactose oligosaccharide/Cyclomaltodextrin/Maltodextrin is linked to ugpC (relation type not given)
  Melibiose/Raffinose/Isomaltotriose is linked to ugpC (relation type not given)
  Mannitol/D-Sorbitol is linked to ugpC (relation type not given)
  Sucrose/Maltose/alpha,alpha-Trehalose is linked to ugpC (relation type not given)
  Oligopeptide is linked to the complex of oppC_3 + oppB + oppA (relation type not given)
  Cellobiose is linked to ugpC (relation type not given)
  alpha-1,5-L-Arabinobiose/alpha-1,5-L-Arabinotriose/alpha-1,5-L-Arabinotetraose is linked to ugpC (relation type not given)
  Chitobiose is linked to ugpC (relation type not given)
  Phospholipid is linked to the complex of mkl + mlaE + mlaC + pqiB (relation type not given)
  D-Glucose/D-Mannose is linked to ugpC (relation type not given)

## Genes
  modA (DF168_00954): Molybdate-binding protein ModA [K02020]
  modB (DF168_00955): Molybdenum transport system permease protein ModB [K02018]
  potA (DF168_00956): Spermidine/putrescine import ATP-binding protein PotA [K02017; EC 7.3.2.5]
  ylmA (DF168_02065): putative ABC transporter ATP-binding protein YlmA [K05776]
  ugpC (DF168_00881): sn-glycerol-3-phosphate import ATP-binding protein UgpC [K10112; EC 7.5.2.-]
  mlaC (DF168_00496): putative phospholipid-binding protein MlaC [K07323]
  pqiB (DF168_01061): Paraquat-inducible protein B [K02067]
  mlaE (DF168_01063): putative phospholipid ABC transporter permease protein MlaE [K02066]
  mkl (DF168_01062): putative ribonucleotide transport ATP-binding protein mkl [K02065]
  ptxB (DF168_02234): putative phosphite transport system-binding protein PtxB [K02044]
  phnD2 (DF168_02025): putative ABC transporter phosphonate/phosphite binding protein PhnD2 [K02044]
  phnE_2 (DF168_02236): Phosphate-import permease protein PhnE [K02042]
  phnE_1 (DF168_02023): Phosphate-import permease protein PhnE [K02042]
  bceA (DF168_02235): Bacitracin export ATP-binding protein BceA [K02041; EC 7.3.2.2]
  artM (DF168_02024): Arginine transport ATP-binding protein ArtM [K02041; EC 7.3.2.2]
  oppA (DF168_01017): Periplasmic oligopeptide-binding protein [K15580]
  oppB (DF168_00840): Oligopeptide transport system permease protein OppB [K15581]
  oppC_3 (DF168_00839): Oligopeptide transport system permease protein OppC [K15582]
  appA (DF168_00844): Oligopeptide-binding protein AppA [K13893]
  yejB_2 (DF168_00843): Inner membrane ABC transporter permease protein YejB [K13894]
  yejE (DF168_00842): Inner membrane ABC transporter permease protein YejE [K13895]
  lolC (DF168_02285): Lipoprotein-releasing system transmembrane protein LolC [K09808]
  lolE (DF168_01597): Lipoprotein-releasing system transmembrane protein LolE [K09808]
  lolD_2 (DF168_02284): Lipoprotein-releasing system ATP-binding protein LolD [K09810; EC 7.6.2.-]
  DF168_01478: hypothetical protein [K07091]
  DF168_01089: hypothetical protein [K11720]
  lptB (DF168_00614): Lipopolysaccharide export system ATP-binding protein LptB [K06861; EC 7.5.2.5]
  DF168_01627: Putative multidrug export ATP-binding/permease protein [K11085; EC 7.5.2.6]
  DF168_01664: Putative multidrug export ATP-binding/permease protein [K11085; EC 7.5.2.6]
  DF168_01186: putative ABC transporter ATP-binding protein [K18889]
  DF168_00158: putative ABC transporter ATP-binding protein [K18890]
  DF168_01187: putative ABC transporter ATP-binding protein [K18890]
